Benzoate degradation in Herbaspirillum huttiense subsp putei IAM 15032
Subsystem of AGORA2 Herbaspirillum huttiense subsp putei IAM 15032, a genome-scale metabolic model of Herbaspirillum huttiense subsp putei IAM 15032, version 2.01. It holds 10 reactions and 20 genes.
Reactions are grouped by the subsystem they have in other AGORA2 strains.

- Muconolactone ⇌ 5-Oxo-4,5-dihydrofuran-2-acetate in the cytoplasm. 2-Oxo-2,5-dihydrofuran-5-acetate delta3-delat2-isomerase (EC 5.3.3.4), encoded by Herbaspirillum_huttiense_subsp_putei_IAM_15032__.RAST.CDS.1192. MetaNetX MNXR3657.
- 5-Oxo-4,5-dihydrofuran-2-acetate + H2O → 3-Oxoadipate + H+ in the cytoplasm. 3-oxoadipate enol-lactone hydrolase (EC 3.1.1.24), encoded by Herbaspirillum_huttiense_subsp_putei_IAM_15032__.RAST.CDS.2292 or Herbaspirillum_huttiense_subsp_putei_IAM_15032__.RAST.CDS.1193 or Herbaspirillum_huttiense_subsp_putei_IAM_15032__.RAST.CDS.293 or Herbaspirillum_huttiense_subsp_putei_IAM_15032__.RAST.CDS.4668 or Herbaspirillum_huttiense_subsp_putei_IAM_15032__.RAST.CDS.2172. MetaNetX MNXR4008.
- 2-Hydroxymuconate ⇌ 4-Oxalocrotonate in the cytoplasm. 4-oxalocrotonate tautomerase (EC 5.3.2.6), encoded by Herbaspirillum_huttiense_subsp_putei_IAM_15032__.RAST.CDS.3018. MetaNetX MNXR59574.
- Protocatechuate + O2 → 3-Carboxy-cis,cis-muconate + 2 H+ in the cytoplasm. protocatechuate 3,4-dioxygenase (EC 1.13.11.3), encoded by Herbaspirillum_huttiense_subsp_putei_IAM_15032__.RAST.CDS.4670 or Herbaspirillum_huttiense_subsp_putei_IAM_15032__.RAST.CDS.4671. MetaNetX MNXR4119.
- benzoate + H+ + NADH + O2 → cis-1,2-dihydroxycyclohexa-3,5-diene-1-carboxylate + NAD+ in the cytoplasm. benzoate 1,2-dioxygenase (EC 1.14.12.10), encoded by Herbaspirillum_huttiense_subsp_putei_IAM_15032__.RAST.CDS.1187 or Herbaspirillum_huttiense_subsp_putei_IAM_15032__.RAST.CDS.1188. MetaNetX MNXR986.
- cis-1,2-dihydroxycyclohexa-3,5-diene-1-carboxylate + NAD+ → Catechol + CO2 + H+ + NADH in the cytoplasm. 1,2-dihydrodihydroxybenzoate dehydrogenase (EC 1.3.1.25), encoded by Herbaspirillum_huttiense_subsp_putei_IAM_15032__.RAST.CDS.1185. MetaNetX MNXR989.
- Catechol + O2 → cis,cis-Muconate + H+ in the cytoplasm. catechol 1,2-dioxygenase (EC 1.13.11.1), encoded by Herbaspirillum_huttiense_subsp_putei_IAM_15032__.RAST.CDS.2706 or Herbaspirillum_huttiense_subsp_putei_IAM_15032__.RAST.CDS.4526 or Herbaspirillum_huttiense_subsp_putei_IAM_15032__.RAST.CDS.1189 or Herbaspirillum_huttiense_subsp_putei_IAM_15032__.RAST.CDS.4527. MetaNetX MNXR1048.
- cis,cis-Muconate + H+ ⇌ mucolactone in the cytoplasm. muconate cycloisomerase (EC 5.5.1.1), encoded by Herbaspirillum_huttiense_subsp_putei_IAM_15032__.RAST.CDS.1190 or Herbaspirillum_huttiense_subsp_putei_IAM_15032__.RAST.CDS.4528. MetaNetX MNXR3656.
- benzoate + H+ + NADPH + O2 → cis-1,2-dihydroxycyclohexa-3,5-diene-1-carboxylate + NADP+ in the cytoplasm. Benzoate 1,2-dioxygenase, NADP (EC 1.14.12.10), encoded by Herbaspirillum_huttiense_subsp_putei_IAM_15032__.RAST.CDS.1187 or Herbaspirillum_huttiense_subsp_putei_IAM_15032__.RAST.CDS.1188. MetaNetX MNXR16233.
- 2-Carboxy-2,5-dihydro-5-oxofuran-2-acetate + H+ → 5-Oxo-4,5-dihydrofuran-2-acetate + CO2 in the cytoplasm. 4-carboxymuconolactone decarboxylase (EC 4.1.1.44), encoded by Herbaspirillum_huttiense_subsp_putei_IAM_15032__.RAST.CDS.3090 or Herbaspirillum_huttiense_subsp_putei_IAM_15032__.RAST.CDS.5237. MetaNetX MNXR228.